Organism: Pseudanabaena biceps PCC 7429. Proteins placed by automatic annotation (unreviewed entries).

Sub-pathway: 1-deoxy-D-xylulose 5-phosphate from D-glyceraldehyde 3-phosphate and pyruvate
Step 1 of 1: 1-deoxy-D-xylulose-5-phosphate synthase (EC 2.2.1.7). Genes: dxs (Pse7429DRAFT_0245, L8N617)
  D-glyceraldehyde 3-phosphate + pyruvate + H(+) = 1-deoxy-D-xylulose 5-phosphate + CO2 [RHEA:12605]

Pathway: 1-deoxy-D-xylulose 5-phosphate biosynthesis (metabolic intermediate biosynthesis) in Pseudanabaena biceps PCC 7429.
